MapMan bin: Protein modification > phosphorylation > CMGC protein kinase superfamily > CDK protein kinase families > protein kinase (CDKG)
Species: Gossypium hirsutum
Database: MapMan bin assignment (PLAZA 5.0)
Identifier: 18.4.3.1.7
Parent bin: Protein modification > phosphorylation > CMGC protein kinase superfamily > CDK protein kinase families

Genes assigned to this bin (8):
- Gohir.D07G057300
- Gohir.D02G151800
- Gohir.A04G138700
- Gohir.A07G052900
- Gohir.A12G188300
- Gohir.A03G128300
- Gohir.D04G181600
- Gohir.A03G128001
